Pathway: Peptidoglycan biosynthesis - Coxiella-like endosymbiont of Amblyomma americanum
KEGG pathway ceq00550
Organism: Coxiella-like endosymbiont of Amblyomma americanum (Prokaryotes > Bacteria > other Gammaproteobacteria > unclassified Coxiellaceae)
Derived from the reference map by orthology, which does not show that the pathway is active here.
Only part of this genome's gene assignments is listed here.
Class: Metabolism > Glycan biosynthesis and metabolism

Peptidoglycan is a macromolecule made of long aminosugar strands cross-linked by short peptides. It forms the cell wall in bacteria surrounding the cytoplasmic membrane. The glycan strands are typically comprised of repeating N-acetylglucosamine (GlcNAc) and N-acetylmuramic acid (MurNAc) disaccharides. Each MurNAc is linked to a peptide of three to five amino acid residues. Disaccharide subunits are first assembled on the cytoplasmic side of the bacterial membrane on a polyisoprenoid anchor (lipid I and II). Polymerization of disaccharide subunits by transglycosylases and cross-linking of glycan strands by transpeptidases occur on the other side of the membrane. Bacterial cell wall biosynthesis inhibitors form a major class of antibiotics.

## Reactions
MurAc(oyl-L-Ala-D-gamma-Glu-L-Lys-D-Ala-D-Ala)-diphospho-undecaprenol => Undecaprenyl-diphospho-N-acetylmuramoyl-(N-acetylglucosamine)-L-alanyl-gamma-D-glutamyl-L-lysyl-D-alanyl-D-alanine. MurAc(oyl-L-Ala-D-gamma-Glu-L-Lys-D-Ala-D-Ala)-diphospho-undecaprenol + UDP-N-acetyl-alpha-D-glucosamine <=> Undecaprenyl-diphospho-N-acetylmuramoyl-(N-acetylglucosamine)-L-alanyl-gamma-D-glutamyl-L-lysyl-D-alanyl-D-alanine + UDP (R05662, EC 2.4.1.227). Catalysed by UDP-N-acetylglucosamine--N-acetylmuramyl-(pentapeptide) pyrophosphoryl-undecaprenol N-acetylglucosamine transferase: B1F76_01395.
Undecaprenyl-diphospho-N-acetylmuramoyl-L-alanyl-D-glutamyl-meso-2,6-diaminopimeloyl-D-alanyl-D-alanine => Undecaprenyl-diphospho-N-acetylmuramoyl-(N-acetylglucosamine)-L-alanyl-D-glutamyl-meso-2,6-diaminopimeloyl-D-alanyl-D-alanine. Undecaprenyl-diphospho-N-acetylmuramoyl-L-alanyl-D-glutamyl-meso-2,6-diaminopimeloyl-D-alanyl-D-alanine + UDP-N-acetyl-alpha-D-glucosamine <=> Undecaprenyl-diphospho-N-acetylmuramoyl-(N-acetylglucosamine)-L-alanyl-D-glutamyl-meso-2,6-diaminopimeloyl-D-alanyl-D-alanine + UDP (R05032, EC 2.4.1.227). Catalysed by UDP-N-acetylglucosamine--N-acetylmuramyl-(pentapeptide) pyrophosphoryl-undecaprenol N-acetylglucosamine transferase: B1F76_01395.
D-Alanine <=> D-Alanyl-D-alanine. ATP + 2 D-Alanine <=> ADP + Orthophosphate + D-Alanyl-D-alanine (R01150, EC 6.3.2.4). Catalysed by D-alanine-D-alanine ligase: B1F76_02225.

## Other genes on the map
B1F76_01365: cell division protein [K03587; EC 3.4.16.4]
B1F76_01390: cell division protein FtsW [K03588; EC 2.4.99.28]
B1F76_02855: rod shape-determining protein RodA [K05837; EC 2.4.99.28]
